Valine, leucine and isoleucine biosynthesis - Seriola dumerili (greater amberjack)
KEGG pathway sdu00290
Organism: Seriola dumerili (greater amberjack) (Eukaryotes > Animals > Fishes > other Teleostei)
Derived from the reference map by orthology, which does not show that the pathway is active here.
Class: Metabolism > Amino acid metabolism

## Reactions
3-Methyl-2-oxobutanoic acid => L-Valine. L-Valine + 2-Oxoglutarate <=> 3-Methyl-2-oxobutanoic acid + L-Glutamate (R01214, EC 2.6.1.42). Catalysed by branched-chain amino acid aminotransferase: bcat2 (111217581), bcat1 (111224810).
(S)-3-Methyl-2-oxopentanoic acid => L-Isoleucine. L-Isoleucine + 2-Oxoglutarate <=> (S)-3-Methyl-2-oxopentanoic acid + L-Glutamate (R02199, EC 2.6.1.42). Catalysed by branched-chain amino acid aminotransferase: bcat2, bcat1.
L-Threonine => 2-Oxobutanoate. L-Threonine <=> 2-Oxobutanoate + Ammonia (R00996, EC 4.3.1.19). Catalysed by threonine dehydratase: 111220550; L-serine/L-threonine ammonia-lyase: sdsl (111225598), sds (111230919).
L-Leucine <=> 4-Methyl-2-oxopentanoate. L-Leucine + 2-Oxoglutarate <=> 4-Methyl-2-oxopentanoate + L-Glutamate (R01090, EC 2.6.1.42). Catalysed by branched-chain amino acid aminotransferase: bcat2, bcat1.

## Compounds on the reference map, across all species
Pyruvate; Acetyl-CoA; 2-Oxobutanoate; L-Leucine; 3-Methyl-2-oxobutanoic acid; L-Valine; L-Threonine; 4-Methyl-2-oxopentanoate; L-Isoleucine; (S)-3-Methyl-2-oxopentanoic acid; 2-Methylmaleate; alpha-Isopropylmalate; (R)-2-Methylmalate; 2-Isopropylmaleate; 3-Hydroxy-3-methyl-2-oxobutanoic acid; (2S)-2-Isopropyl-3-oxosuccinate; (R)-2,3-Dihydroxy-3-methylbutanoate; (2R,3S)-3-Isopropylmalate; (S)-2-Aceto-2-hydroxybutanoate; (R)-2,3-Dihydroxy-3-methylpentanoate; (S)-2-Acetolactate; D-erythro-3-Methylmalate; (R)-3-Hydroxy-3-methyl-2-oxopentanoate

## Related pathways
Glycine, serine and threonine metabolism; Valine, leucine and isoleucine degradation; Pyruvate metabolism
